A KEGG organism pathway
Organism: Lipotes vexillifer (Yangtze River dolphin) (Eukaryotes > Animals > Mammals > Artiodactyla)
The steps and any description are KEGG's general ones. This genome's genes are matched to them by orthology.

Interactions and regulation (reference wiring, genes placed by orthology)
  Key: -> activation, -| inhibition, => induced expression, =| repressed expression, --- binding, -+- dissociation, ..> indirect effect, -/- lost interaction, ... state change.
  IL6 -> the complex of IL6ST + IL6R
  103068617 [IFNA] group (103068617 [IFNA], 103069181 [IFNA], 103069739 [IFNA], 103073219 [IFNA], 103090661 [IFNA], 103091202 [IFNA]) -> the complex of IFNAR2 + IFNAR1
  TNF -> TNFRSF1A; TNFRSF1B
  CCL1 -> CCR8; ACKR4
  CCL25 -> CCR9; ACKR4
  CCL19 -> ACKR4; CCR7
  CCL21 -> ACKR4; CCR7
  CCL3/103089570 [CCL3] -> CCR5
  CCL4 -> CCR5
  103071404 [CXCL1_2_3]/103071675 [CXCL1_2_3]/103071959 [CXCL1_2_3] -> 103068417 [CXCR1]; CXCR2
  103070856 [CXCL5_6] -> 103068417 [CXCR1]; CXCR2
  CXCL8 -> 103068417 [CXCR1]; CXCR2
  IL2 -> the complex of IL2RG + IL2RB + IL2RA; the complex of IL2RG + IL2RB
  IL4 -> the complex of IL4R + IL2RG
  IL7 -> the complex of IL7R + IL2RG
  IL11 -> the complex of IL11RA + IL6ST
  IL12A/IL12B -> the complex of IL12RB2 + IL12RB1
  IL23A -> the complex of IL12RB1 + IL23R
  IFNB1 -> the complex of IFNAR2 + IFNAR1
  103068895 [IFNW]/103069462 [IFNW]/103090392 [IFNW] -> the complex of IFNAR2 + IFNAR1
  IFNK -> the complex of IFNAR2 + IFNAR1
  IFNE -> the complex of IFNAR2 + IFNAR1
  IFNG -> the complex of IFNGR2 + IFNGR1
  LTA -> TNFRSF1A; TNFRSF1B; LTBR
  LTB -> LTBR
  TNFSF14 -> LTBR; TNFRSF6B
  FASLG -> TNFRSF6B; FAS
  TGFB1 is linked to the complex of TGFBR1 + TGFBR2 (relation type not given)
  TGFB2 is linked to the complex of TGFBR1 + TGFBR2 (relation type not given)
  TGFB3 is linked to the complex of TGFBR1 + TGFBR2 and the complex of ACVRL1 + TGFBR2 (relation type not given)
  GDF15 is linked to TGFBR2 (relation type not given)
  BMP2 -> the complex of BMPR1A + ACVR2A; the complex of BMPR1A + ACVR2B; the complex of BMPR1A + BMPR2; the complex of ACVR2A + BMPR1B; the complex of BMPR1B + ACVR2B; the complex of BMPR2 + BMPR1B
  BMP4 -> the complex of BMPR1A + ACVR2A; the complex of BMPR1A + ACVR2B; the complex of BMPR1A + BMPR2; the complex of ACVR2A + BMPR1B; the complex of BMPR1B + ACVR2B; the complex of BMPR2 + BMPR1B
  GDF5 -> the complex of BMPR1A + ACVR2A; the complex of BMPR1A + ACVR2B; the complex of BMPR1A + BMPR2; the complex of ACVR2A + BMPR1B; the complex of BMPR1B + ACVR2B; the complex of BMPR2 + BMPR1B
  GDF6 -> the complex of BMPR1A + ACVR2A; the complex of BMPR1A + ACVR2B; the complex of BMPR1A + BMPR2; the complex of ACVR2A + BMPR1B; the complex of BMPR1B + ACVR2B; the complex of BMPR2 + BMPR1B
  103080261 [CCL17] -> CCR4
  CCL22 -> CCR4
  CCL5 -> CCR4; CCR5; CCR3; CCR1
  PPBP -> CXCR2
  PF4 -> CXCR3
  CXCL9 -> CXCR3
  CXCL10 -> CXCR3
  CXCL11 -> CXCR3
  IL9 -> the complex of IL9R + IL2RG
  IL15 -> the complex of IL15RA + IL2RG + IL2RB
  IL21 -> the complex of IL21R + IL2RG
  IL27/EBI3 -> the complex of IL27RA + IL6ST
  IL31 -> the complex of IL31RA + 103081180 [OSMR]
  IL1A -> the complex of IL1RAP + IL1R1; IL1R2
  IL1B -> the complex of IL1RAP + IL1R1; IL1R2
  IL1RN -> IL1R2
  IL1RN -| the complex of IL1RAP + IL1R1
  IL36RN -> the complex of IL1RAP + IL36R
  TNFSF15 -> TNFRSF6B; TNFRSF25
  TNFSF10 -> TNFRSF10A/103075576 [TNFRSF10A_B]/103076248 [TNFRSF10A_B]
  GDF2 is linked to the complex of ACVRL1 + ACVR2A and the complex of ACVRL1 + BMPR2 (relation type not given)
  BMP10 is linked to the complex of ACVRL1 + ACVR2A and the complex of ACVRL1 + BMPR2 (relation type not given)
  INHA is linked to ACVR2A and ACVR2B (relation type not given)
  BMP3 is linked to ACVR2B (relation type not given)
  GDF7 -> the complex of BMPR1A + ACVR2A; the complex of BMPR1A + ACVR2B; the complex of BMPR1A + BMPR2; the complex of ACVR2A + BMPR1B; the complex of BMPR1B + ACVR2B; the complex of BMPR2 + BMPR1B
  BMP15 -> the complex of BMPR2 + BMPR1B
  CCL3/103089570 [CCL3] -> CCR1
  103075456 [CCL8] -> CCR5; ACKR4; CCR2; CCR1
  CCL14 -> CCR1
  CXCL13 -> CXCR3; CXCR5
  CXCL12 -> CXCR4; ACKR3
  CXCL16 -> CXCR6
  103090205 [TSLP] -> the complex of CRLF2 + IL7R
  IL3 -> the complex of IL3RA + CSF2RB
  CLCF1 -> the complex of CNTFR + LIFR + IL6ST
  CNTF -> the complex of CNTFR + LIFR + IL6ST
  CTF1/103090474 [CTF2] -> the complex of LIFR + IL6ST
  LIF -> the complex of LIFR + IL6ST
  103069866 [IL36B] -> the complex of IL1RAP + IL36R
  IL36G -> the complex of IL1RAP + IL36R
  IL38 -> the complex of IL1RAP + IL36R
  IL37 -> the complex of IL18RAP + IL18R1
  IL18 -> the complex of IL18RAP + IL18R1
  EDA -> EDAR
  EDA -> EDA2R
  NGF -> NGFR
  GDF10 is linked to the complex of ACVR1B + ACVR2A (relation type not given)
  GDF11 is linked to the complex of TGFBR1 + ACVR2A, the complex of TGFBR1 + ACVR2B, the complex of ACVR1B + ACVR2A and the complex of ACVR1B + ACVR2B (relation type not given)
  CCL15 -> CCR1
  CCL15 -> CCR3
  IL5 -> the complex of IL5RA + CSF2RB
  CSF2 -> the complex of CSF2RB + CSF2RA
  IL4 -> IL4R; the complex of IL13RA1 + IL4R; the complex of IL4R + IL13RA2
  OSM -> the complex of LIFR + IL6ST
  OSM -> the complex of 103081180 [OSMR] + IL6ST
  IL17A/103083892 [IL17A] -> the complex of IL17RA + IL17RC
  IL33 -> the complex of IL33R + IL1RAP
  TNFSF11 -> TNFRSF11B; TNFRSF11A
  TNFSF12 -> TNFRSF12A
  CD70 -> CD27
  TNFSF8 -> TNFRSF8
  INHBA is linked to the complex of ACVR1B + ACVR2A and the complex of ACVR1B + ACVR2B (relation type not given)
  INHBB is linked to the complex of ACVR1B + ACVR2A, the complex of ACVR1B + ACVR2B, the complex of ACVR1C + ACVR2A and the complex of ACVR1C + ACVR2B (relation type not given)
  GDF1 is linked to the complex of ACVR1B + ACVR2A, the complex of ACVR1B + ACVR2B, the complex of ACVR1C + ACVR2A and the complex of ACVR1C + ACVR2B (relation type not given)
  GDF3 is linked to the complex of ACVR1B + ACVR2A, the complex of ACVR1B + ACVR2B, the complex of ACVR1C + ACVR2A and the complex of ACVR1C + ACVR2B (relation type not given)
  NODAL is linked to the complex of ACVR1B + ACVR2A, the complex of ACVR1B + ACVR2B, the complex of ACVR1C + ACVR2A and the complex of ACVR1C + ACVR2B (relation type not given)
  MSTN -> the complex of TGFBR1 + ACVR2B; the complex of ACVR1B + ACVR2B
  BMP5 -> the complex of ACVR2A + ACVR1; the complex of ACVR1 + ACVR2B; the complex of BMPR2 + ACVR1; the complex of BMPR1A + ACVR2A; the complex of BMPR1A + ACVR2B; the complex of BMPR1A + BMPR2; the complex of BMPR1B + ACVR2A; the complex of BMPR1B + ACVR2B; the complex of BMPR2 + BMPR1B
  BMP6 -> the complex of ACVR2A + ACVR1; the complex of ACVR1 + ACVR2B; the complex of BMPR2 + ACVR1; the complex of BMPR1A + ACVR2A; the complex of BMPR1A + ACVR2B; the complex of BMPR1A + BMPR2; the complex of BMPR1B + ACVR2A; the complex of BMPR1B + ACVR2B; the complex of BMPR2 + BMPR1B
  BMP7 -> the complex of ACVR2A + ACVR1; the complex of ACVR1 + ACVR2B; the complex of BMPR2 + ACVR1; the complex of BMPR1A + ACVR2A; the complex of BMPR1A + ACVR2B; the complex of BMPR1A + BMPR2; the complex of BMPR1B + ACVR2A; the complex of BMPR1B + ACVR2B; the complex of BMPR2 + BMPR1B
  BMP8B/103079191 [BMP8]/103089261 [BMP8] -> the complex of ACVR2A + ACVR1; the complex of ACVR1 + ACVR2B; the complex of BMPR2 + ACVR1; the complex of BMPR1A + ACVR2A; the complex of BMPR1A + ACVR2B; the complex of BMPR1A + BMPR2; the complex of BMPR1B + ACVR2A; the complex of BMPR1B + ACVR2B; the complex of BMPR2 + BMPR1B
  CCL2 -> CCR2
  CCL11 -> CCR3
  CCL24 -> CCR3
  CCL26 -> CCR3
  XCL1 -> XCR1
  IL13/103083537 [IL13] -> the complex of IL13RA1 + IL4R; the complex of IL4R + IL13RA2; IL13RA1; IL13RA2
  IL10 -> the complex of IL10RB + IL10RA
  IL19 -> the complex of IL20RA + IL20RB
  IL17F -> the complex of IL17RA + IL17RC
  IL17B -> IL17RB
  IL17C -> IL17RE
  CD40LG -> CD40
  TNFSF4 -> TNFRSF4
  TNFSF18 -> TNFRSF18
  GDF9 is linked to the complex of ACVR1B + BMPR2 (relation type not given)
  CCL27 -> CCR2; CCR3; CCR10
  CCL28 -> CCR3; CCR10
  CCL20 -> CCR6
  CX3CL1 -> CX3CR1
  EPO -> EPOR
  GH1 -> GHR
  PRL -> PRLR
  THPO -> MPL
  IL20 -> the complex of IL20RA + IL20RB; the complex of IL22RA1 + IL20RB
  IL24 -> the complex of IL20RA + IL20RB; the complex of IL22RA1 + IL20RB
  IL22 -> the complex of IL10RB + IL22RA1
  IL26 -> the complex of IL20RA + IL10RB
  IL25 -> the complex of IL17RB + IL17RA
  IL16 -> CD4
  TNFSF13 -> TNFRSF17; TNFRSF13B
  TNFSF13B -> TNFRSF17; TNFRSF13B; TNFRSF13C
  AMH is linked to ACVR1 and BMPR1A (relation type not given)
  CSF3 -> CSF3R
  LEP -> LEPR
  IFNL3/103068971 [IFNL2_3] -> the complex of IL10RB + IFNLR1
  IFNL1 -> the complex of IL10RB + IFNLR1

Genes
  PRL (103068298): prolactin-like isoform X1 [K05439]
  103068417: c-X-C chemokine receptor type 2-like [K04175]
  EBI3 (103068545): interleukin-27 subunit beta [K24476]
  103068617: interferon alpha-1-like [K05414]
  CXCR2 (103068692): c-X-C chemokine receptor type 2 [K05050]
  IL13 (103068731): interleukin-13 [K05435]
  INHA (103068745): inhibin alpha chain [K05500]
  IFNAR1 (103068842): interferon alpha/beta receptor 1 [K05130]
  103068895: interferon omega-1-like [K05440]
  103068971: interferon lambda-3-like [K22669]
  BMPR1A (103068998): bone morphogenetic protein receptor type-1A [K04673; EC 2.7.11.30]
  IL4 (103069012): interleukin-4 [K05430]
  IFNK (103069088): interferon kappa [K05441]
  IFNAR2 (103069127): LOW QUALITY PROTEIN: interferon alpha/beta receptor 2 [K05131]
  103069181: interferon alpha-1-like [K05414]
  IL20RB (103069282): interleukin-20 receptor subunit beta [K05137]
  IL37 (103069316): interleukin-37 [K05485]
  GHR (103069416): growth hormone receptor isoform X1 [K05080]
  103069462: interferon omega-1-like [K05440]
  IFNL1 (103069528): LOW QUALITY PROTEIN: interferon, lambda 1 [K05447]
  TNFRSF6B (103069573): LOW QUALITY PROTEIN: tumor necrosis factor receptor superfamily member 6B [K05143]
  IL36G (103069589): interleukin-36 gamma [K05487]
  IL13RA1 (103069593): interleukin-13 receptor subunit alpha-1 [K05076]
  CCL1 (103069631): c-C motif chemokine 1-like [K05514]
  103069739: interferon alpha-1-like [K05414]
  GDF11 (103069789): growth/differentiation factor 11 [K22679]
  103069866: interleukin-36 beta-like [K05486]
  IL1R2 (103069948): interleukin 1 receptor type II [K04387]
  EDA (103069993): ectodysplasin-A isoform X1 [K05480]
  IL36RN (103070132): LOW QUALITY PROTEIN: interleukin-36 receptor antagonist protein [K05483]
  CCL22 (103070158): c-C motif chemokine 22 [K21095]
  CD40LG (103070177): CD40 ligand isoform X1 [K03161]
  INHBE (103070245): inhibin beta E chain [K22689]
  IL38 (103070400): LOW QUALITY PROTEIN: interleukin-1 family member 10 [K05488]
  CX3CL1 (103070424): fractalkine [K05508]
  INHBC (103070514): inhibin beta C chain [K22688]
  PPBP (103070573): platelet basic protein [K10029]
  BMP2 (103070700): bone morphogenetic protein 2 [K21283]
  TGFB2 (103070826): transforming growth factor beta-2 isoform X1 [K13376]
  103070856: c-X-C motif chemokine 6-like [K05506]
  IL33 (103070892): LOW QUALITY PROTEIN: interleukin-33 [K12967]
  GDF9 (103070937): growth/differentiation factor 9 [K22673]
  IL2RB (103071005): interleukin-2 receptor subunit beta [K05069]
  EPO (103071263): erythropoietin [K05437]
  103071404: uncharacterized protein LOC103071404 [K05505]
  IL32 (103071463): LOW QUALITY PROTEIN: interleukin 32 [K22632]
  IL2 (103071508): interleukin-2 [K05429]
  CD40 (103071515): tumor necrosis factor receptor superfamily member 5 [K03160]
  103071675: growth-regulated alpha protein-like [K05505]
  CXCL12 (103071897): stromal cell-derived factor 1-like isoform X1 [K10031]
  CXCL16 (103071943): c-X-C motif chemokine 16 [K10035]
  TGFBR1 (103071954): LOW QUALITY PROTEIN: TGF-beta receptor type-1 [K04674; EC 2.7.11.30]
  103071959: growth-regulated protein homolog beta-like [K05505]
  ACKR3 (103072113): atypical chemokine receptor 3 [K04304]
  CD27 (103072190): CD27 antigen [K05144]
  EDA2R (103072191): tumor necrosis factor receptor superfamily member 27-like isoform X1 [K05163]
  PF4 (103072231): platelet factor 4 [K05407]
  MSTN (103072331): growth/differentiation factor 8 [K05497]
  OSM (103072416): oncostatin-M [K05418]
  TNFRSF1A (103072461): tumor necrosis factor receptor superfamily member 1A [K03158]
  TNFSF4 (103072521): tumor necrosis factor ligand superfamily member 4 [K05469]
  CCL21 (103072555): c-C motif chemokine 21 [K16062]
  BMP4 (103072786): bone morphogenetic protein 4 isoform X1 [K04662]
  TNFSF18 (103072790): tumor necrosis factor ligand superfamily member 18 [K05479]
  CCR10 (103072810): c-C chemokine receptor type 10 [K04185]
  CCL19 (103072823): c-C motif chemokine 19 [K05512]
  IL10RA (103072948): interleukin-10 receptor subunit alpha [K05134]
  CXCR4 (103073013): c-X-C chemokine receptor type 4 [K04189]
  IL34 (103073050): LOW QUALITY PROTEIN: interleukin-34 [K22633]
  103073060: synaptopodin 2-like protein-like [K05492]
  FASLG (103073066): tumor necrosis factor ligand superfamily member 6 [K04389]
  IL25 (103073085): interleukin-25 [K05493]
  IL17B (103073170): interleukin-17B [K05490]
  103073219: LOW QUALITY PROTEIN: interferon alpha-8-like [K05414]
  CXCR3 (103073320): c-X-C chemokine receptor type 3 [K04188]
  IL11RA (103073382): interleukin-11 receptor subunit alpha isoform X1 [K05056]
  IL15RA (103073718): interleukin-15 receptor subunit alpha [K05074]
  IFNB1 (103073772): interferon beta-2-like [K05415]
  CXCL10 (103073775): c-X-C motif chemokine 10 [K12671]
  CXCL9 (103074050): c-X-C motif chemokine 9 [K05416]
  LTBR (103074386): tumor necrosis factor receptor superfamily member 3 [K03159]
  CX3CR1 (103074557): CX3C chemokine receptor 1 [K04192]
  TNFSF11 (103074658): tumor necrosis factor ligand superfamily member 11 [K05473]
  CCL2 (103074707): c-C motif chemokine 2 [K14624]
  IL10RB (103074739): LOW QUALITY PROTEIN: interleukin-10 receptor subunit beta [K05135]
  CCR8 (103074832): c-C chemokine receptor type 8 [K04183]
  LEPR (103074895): leptin receptor isoform X1 [K05062]
  CCL11 (103075002): eotaxin isoform X1 [K16597]
  CLCF1 (103075139): cardiotrophin-like cytokine factor 1 [K05421]
  GDF7 (103075197): growth/differentiation factor 7 [K20013]
  CSF3R (103075275): granulocyte colony-stimulating factor receptor [K05061]
  IL7 (103075444): interleukin-7 isoform X1 [K05431]
  103075456: c-C motif chemokine 8-like [K16596]
  ACVRL1 (103075540): serine/threonine-protein kinase receptor R3 isoform X1 [K13594; EC 2.7.11.30]
  103075576: tumor necrosis factor receptor superfamily member 10A/B [K04722]
  IL6ST (103075698): interleukin-6 receptor subunit beta isoform X1 [K05060]
  TGFB1 (103075846): transforming growth factor beta-1 isoform X1 [K13375]
  IL17RB (103076047): LOW QUALITY PROTEIN: interleukin 17 receptor B [K05165]
  IL27RA (103076153): interleukin-27 receptor subunit alpha [K19598]
  ACVR1B (103076167): activin receptor type-1B isoform X1 [K13567; EC 2.7.11.30]
  TNFSF13B (103076206): tumor necrosis factor ligand superfamily member 13B isoform X1 [K05476]
  103076248: tumor necrosis factor receptor superfamily member 10A/B [K04722]
  IFNLR1 (103076289): interferon lambda receptor 1 isoform X1 [K05140]
  IL16 (103076345): pro-interleukin-16 [K22628]
  CNTFR (103076530): ciliary neurotrophic factor receptor subunit alpha isoform X1 [K05059]
  IL31 (103076603): LOW QUALITY PROTEIN: interleukin-31 [K22631]
  IL22RA1 (103076727): interleukin-22 receptor subunit alpha-1 [K05138]
  NGFR (103076750): tumor necrosis factor receptor superfamily member 16 [K02583]
  IL17RA (103076883): interleukin-17 receptor A [K05164]
  BMPR1B (103077119): bone morphogenetic protein receptor type-1B isoform X1 [K13578; EC 2.7.11.30]
  TGFBR2 (103077265): TGF-beta receptor type-2 isoform X1 [K04388; EC 2.7.11.30]
  IL18R1 (103077269): interleukin-18 receptor 1 [K05173]
  GH1 (103077460): somatotropin [K05438]
  IL33R (103077540): interleukin-1 receptor-like 1 [K05171]
  IL27 (103077625): interleukin-27 subunit alpha [K22629]
  IL17RC (103077793): interleukin-17 receptor C isoform X1 [K05166]
  CXCL13 (103077812): c-X-C motif chemokine 13 [K10032]
  IL36R (103077817): interleukin-1 receptor-like 2 [K05172]
  CSF1 (103077876): macrophage colony-stimulating factor 1 isoform X1 [K05453]
  IL6R (103078095): interleukin-6 receptor subunit alpha [K05055]
  TNFRSF11B (103078166): tumor necrosis factor receptor superfamily member 11B [K05148]
  IL17C (103078238): interleukin-17C [K05491]
  TNFSF8 (103078336): tumor necrosis factor ligand superfamily member 8 [K05471]
  INHBB (103078346): inhibin beta B chain [K22687]
  TNFRSF12A (103078363): tumor necrosis factor receptor superfamily member 12A isoform X1 [K05149]
  TNFSF15 (103078622): tumor necrosis factor ligand superfamily member 15 [K05478]
  TNFSF9 (103078682): tumor necrosis factor ligand superfamily member 9 [K05472]
  CSF3 (103078877): granulocyte colony-stimulating factor [K05423]
  CXCL11 (103078933): c-X-C motif chemokine 11 [K12672]
  EDAR (103078939): tumor necrosis factor receptor superfamily member EDAR [K05162]
  CD70 (103078957): CD70 antigen [K05470]
  TNFRSF21 (103079098): tumor necrosis factor receptor superfamily member 21 [K05157]
  IL23R (103079131): interleukin-23 receptor [K05065]
  103079191: bone morphogenetic protein 8B-like [K16622]
  IL12A (103079299): LOW QUALITY PROTEIN: interleukin-12 subunit alpha [K05406]
  IL12RB2 (103079416): interleukin-12 receptor subunit beta-2 isoform X1 [K05064]
  ACVR2A (103079492): activin receptor type-2A isoform X1 [K04670; EC 2.7.11.30]
  LIFR (103079546): leukemia inhibitory factor receptor [K05058]
  CSF2RB (103079675): cytokine receptor common subunit beta [K04738]
  CCR9 (103079746): c-C chemokine receptor type 9 [K04184]
  PRLR (103079910): prolactin receptor isoform X1 [K05081]
  CXCR6 (103080007): c-X-C chemokine receptor type 6 [K04191]
  IL9R (103080024): interleukin-9 receptor-like [K05073]
  FAS (103080104): tumor necrosis factor receptor superfamily member 6 [K04390]
  MPL (103080184): thrombopoietin receptor [K05082]
  GDF3 (103080190): growth/differentiation factor 3 [K22672]
  CCR6 (103080243): c-C chemokine receptor type 6 [K04181]
  103080261: uncharacterized protein LOC103080261 [K21083]
  IFNL3 (103080330): LOW QUALITY PROTEIN: interferon, lambda 3 [K22669]
  XCR1 (103080560): chemokine XC receptor 1 [K04193]
  IL18RAP (103080586): LOW QUALITY PROTEIN: interleukin-18 receptor accessory protein [K05174]
  CCR4 (103080618): c-C chemokine receptor type 4 [K04179]
  CXCL14 (103080787): c-X-C motif chemokine 14 [K10033]
  CCR1 (103080835): c-C chemokine receptor type 1 [K04176]
  CTF1 (103080933): cardiotrophin-1 [K05422]
  BMP6 (103081171): bone morphogenetic protein 6 [K16620]
  103081180: oncostatin M receptor [K05057]
  BMP7 (103081187): bone morphogenetic protein 7 isoform X1 [K16621]
  LEP (103081197): leptin isoform X1 [K05424]
  IL11 (103081278): interleukin-11 isoform X1 [K05417]
  IL31RA (103081286): LOW QUALITY PROTEIN: interleukin 31 receptor A [K22630]
  CCL20 (103081295): c-C motif chemokine 20-like isoform X1 [K14625]
  IL9 (103081336): interleukin-9 [K05432]
  CCR3 (103081393): c-C chemokine receptor type 3 [K04178]
  IL23A (103081458): interleukin-23 subunit alpha [K05426]
  IL6 (103081545): LOW QUALITY PROTEIN: interleukin-6 [K05405]
  CCR5 (103081662): c-C chemokine receptor type 5 [K04180]
  GDF6 (103081679): growth/differentiation factor 6 [K20012]
  IL12RB1 (103081698): interleukin-12 receptor subunit beta-1 [K05063]
  IFNGR2 (103081741): LOW QUALITY PROTEIN: interferon gamma receptor 2 [K05133]
  TNFRSF1B (103081795): tumor necrosis factor receptor superfamily member 1B isoform X1 [K05141]
  CCL25 (103081960): c-C motif chemokine 25 [K13072]
  IFNGR1 (103082113): LOW QUALITY PROTEIN: interferon gamma receptor 1 [K05132]
  NODAL (103082126): nodal homolog [K04666]
  IL20RA (103082390): interleukin-20 receptor subunit alpha [K05136]
  IL17RE (103082566): interleukin-17 receptor E [K05168]
  RELL2 (103082639): RELT-like protein 2 [K26541]
  IL13RA2 (103082651): LOW QUALITY PROTEIN: interleukin-13 receptor subunit alpha-2 [K05077]
  TNFRSF13B (103082720): tumor necrosis factor receptor superfamily member 13B [K05150]
  CCL26 (103082727): c-C motif chemokine 26 [K21096]
  AMH (103082776): muellerian-inhibiting factor [K04665]
  CCL27 (103082831): LOW QUALITY PROTEIN: chemokine (C-C motif) ligand 27 [K16598]
  GDF2 (103082934): growth/differentiation factor 2 [K05503]
  LTB (103082958): lymphotoxin-beta [K03157]
  TNFSF14 (103082964): tumor necrosis factor ligand superfamily member 14 isoform X1 [K05477]
  IL10 (103083023): interleukin-10 [K05443]
  GDF1 (103083062): embryonic growth/differentiation factor 1 [K05495]
  TNF (103083231): tumor necrosis factor [K03156]
  IL19 (103083294): interleukin-19 [K05444]
  IL17A (103083295): interleukin-17A [K05489]
  IL3RA (103083417): interleukin-3 receptor subunit alpha [K04737]
  LTA (103083505): lymphotoxin-alpha [K05468]
  TNFSF10 (103083521): tumor necrosis factor ligand superfamily member 10 isoform X1 [K04721]
  103083537: interleukin-13-like [K05435]
  ACKR4 (103083562): atypical chemokine receptor 4 [K04186]
  IL17F (103083565): interleukin-17F [K05494]
  CSF2RA (103083689): granulocyte-macrophage colony-stimulating factor receptor subunit alpha [K05066]
  IL12B (103083704): interleukin-12 subunit beta [K05425]
  GDF10 (103083757): bone morphogenetic protein 3B [K22674]
  103083892: interleukin-17A-like [K05489]
  IL5RA (103084009): interleukin-5 receptor subunit alpha [K05067]
  IL1R1 (103084028): interleukin 1 receptor type I [K04386]
  IL21 (103084127): interleukin-21-like [K05434]
  NGF (103084220): beta-nerve growth factor [K02582]
  TNFRSF11A (103084330): tumor necrosis factor receptor superfamily member 11A [K05147]
  ACVR1C (103084357): activin receptor type-1C isoform X1 [K13568; EC 2.7.11.30]
  GDF5 (103084368): growth/differentiation factor 5 [K04664]
  CCL24 (103084382): c-C motif chemokine 24 [K21097]
  CCR7 (103084456): c-C chemokine receptor type 7 [K04182]
  TNFRSF18 (103084646): tumor necrosis factor receptor superfamily member 18 isoform X1 [K05154]
  TNFRSF8 (103084995): tumor necrosis factor receptor superfamily member 8 [K05145]
  IL1RAP (103085088): interleukin-1 receptor accessory protein isoform X1 [K04723]
  TNFRSF4 (103085100): tumor necrosis factor receptor superfamily member 4 [K05142]
  IL21R (103085231): interleukin-21 receptor [K05075]
  IL26 (103085274): interleukin-26 [K05446]
  TNFSF12 (103085343): tumor necrosis factor ligand superfamily member 12 [K05474]
  ACVR1 (103085459): activin receptor type-1 [K04675; EC 2.7.11.30]
  IL4R (103085500): interleukin-4 receptor subunit alpha isoform X1 [K05071]
  IFNG (103085542): interferon gamma [K04687]
  TNFSF13 (103085615): tumor necrosis factor ligand superfamily member 13 isoform X1 [K05475]
  CCL28 (103085724): c-C motif chemokine 28 [K05513]
  CNTF (103085795): ciliary neurotrophic factor [K05420]
  TNFRSF19 (103085970): tumor necrosis factor receptor superfamily member 19 [K05155]
  TNFRSF17 (103086194): tumor necrosis factor receptor superfamily member 17 [K05153]
  CXCL8 (103086219): interleukin-8 [K10030]
  IL15 (103086293): interleukin-15 isoform X1 [K05433]
  TGFB3 (103086562): transforming growth factor beta-3 [K13377]
  GDF15 (103086566): growth/differentiation factor 15 [K05504]
  BMP15 (103086608): bone morphogenetic protein 15 [K05498]
  LIF (103087024): leukemia inhibitory factor [K05419]
  IL20 (103087064): LOW QUALITY PROTEIN: interleukin-20 [K22667]
  BMP8B (103087176): bone morphogenetic protein 8B [K16622]
  CRLF2 (103087200): cytokine receptor-like factor 2 [K05078]
  ACVR2B (103087212): activin receptor type-2B [K13596; EC 2.7.11.30]
  IL18 (103087219): interleukin-18 isoform X1 [K05482]
  IL24 (103087349): interleukin-24 [K22668]
  TNFRSF25 (103087361): tumor necrosis factor receptor superfamily member 25-like [K05160]
  IL2RG (103087530): cytokine receptor common subunit gamma [K05070]
  TNFRSF13C (103088179): tumor necrosis factor receptor superfamily member 13C [K05151]
  IL22 (103088312): interleukin-22 [K05445]
  CCL5 (103088500): c-C motif chemokine 5 [K12499]
  CCL14 (103088767): LOW QUALITY PROTEIN: c-C motif chemokine 14 [K21092]
  IL3 (103088921): interleukin-3 [K04736]
  RELL1 (103088956): RELT-like protein 1 [K26541]
  CSF2 (103089107): granulocyte-macrophage colony-stimulating factor [K05427]
  CXCR5 (103089170): c-X-C chemokine receptor type 5 [K04190]
  103089261: bone morphogenetic protein 8B-like [K16622]
  TNFRSF10A (103089274): tumor necrosis factor receptor superfamily member 10A [K04722]
  CCL3 (103089296): LOW QUALITY PROTEIN: chemokine (C-C motif) ligand 3 [K05408]
  IL7R (103089375): interleukin-7 receptor subunit alpha [K05072]
  THPO (103089418): thrombopoietin isoform X1 [K06854]
  103089570: c-C motif chemokine 3-like [K05408]
  BMP5 (103089597): bone morphogenetic protein 5 isoform X1 [K04663]
  CCR2 (103089757): LOW QUALITY PROTEIN: c-C chemokine receptor type 2 [K04177]
  BMP10 (103089810): bone morphogenetic protein 10 [K22670]
  CCL4 (103089823): c-C motif chemokine 4 [K12964]
  BMPR2 (103089843): bone morphogenetic protein receptor type-2 [K04671; EC 2.7.11.30]
  CXCL17 (103089881): VEGF coregulated chemokine 1 [K22627]
  IFNE (103090134): interferon epsilon [K05442]
  103090205: uncharacterized protein LOC103090205 [K05436]
  IL1A (103090247): interleukin-1 alpha [K04383]
  IL2RA (103090256): interleukin-2 receptor subunit alpha [K05068]
  CD4 (103090277): T-cell surface glycoprotein CD4 [K06454]
  103090392: interferon omega-1-like [K05440]
  103090474: LOW QUALITY PROTEIN: cardiotrophin-2-like [K24382]
  RELT (103090534): tumor necrosis factor receptor superfamily member 19L [K05156]
  103090661: interferon alpha-1-like [K05414]
  IL1B (103090784): interleukin-1 beta [K04519]
  EPOR (103090844): erythropoietin receptor [K05079]
  XCL1 (103091022): lymphotactin [K05507]
  IL1RN (103091047): interleukin-1 receptor antagonist protein [K05481]
  INHBA (103091071): LOW QUALITY PROTEIN: inhibin beta A chain [K04667]
  CCL15 (103091148): LOW QUALITY PROTEIN: c-C motif chemokine 15 [K05511]
  103091202: interferon alpha-1-like [K05414]
  IL5 (103091399): interleukin-5 [K05428]
  BMP3 (103091522): bone morphogenetic protein 3 [K05496]

This pathway is Cytokine-cytokine receptor interaction - Lipotes vexillifer (Yangtze River dolphin).
KEGG pathway lve04060
Class: Environmental Information Processing > Signaling molecules and interaction

Cytokines are soluble extracellular proteins or glycoproteins that are crucial intercellular regulators and mobilizers of cells engaged in innate as well as adaptive inflammatory host defenses, cell growth, differentiation, cell death, angiogenesis, and development and repair processes aimed at the restoration of homeostasis. Cytokines are released by various cells in the body, usually in response to an activating stimulus, and they induce responses through binding to specific receptors on the cell surface of target cells. Cytokines can be grouped by structure into different families and their receptors can likewise be grouped.
